A KEGG organism pathway
Organism: Photobacterium gaetbulicola (Prokaryotes > Bacteria > other Gammaproteobacteria > Photobacterium)
Projected from a reference pathway through KEGG orthologs, so not all of it need apply to this organism.

## Reactions
5-Oxopentanoate <=> Glutarate. 5-Oxopentanoate + NAD+ + H2O <=> Glutarate + NADH + H+ (R02401, EC 1.2.1.20). Catalysed by succinate-semialdehyde dehydrogenase / glutarate-semialdehyde dehydrogenase: H744_1c0332.
(S)-2-Hydroxyglutarate => 2-Oxoglutarate. (S)-2-Hydroxyglutarate + Quinone <=> 2-Oxoglutarate + Hydroquinone (R12217, EC 1.1.5.13). Catalysed by (S)-2-hydroxyglutarate dehydrogenase: H744_1c1113.
Crotonoyl-CoA => (S)-3-Hydroxybutanoyl-CoA. (S)-3-Hydroxybutanoyl-CoA <=> Crotonoyl-CoA + H2O (R03026, EC 4.2.1.17). Catalysed by 3-hydroxyacyl-CoA dehydrogenase / enoyl-CoA hydratase / 3-hydroxybutyryl-CoA epimerase: H744_2c1167; 3-hydroxyacyl-CoA dehydrogenase / enoyl-CoA hydratase / 3-hydroxybutyryl-CoA epimerase / enoyl-CoA isomerase: H744_1c1351, H744_2c0335.
(S)-3-Hydroxybutanoyl-CoA <=> Acetoacetyl-CoA. (S)-3-Hydroxybutanoyl-CoA + NAD+ <=> Acetoacetyl-CoA + NADH + H+ (R01975, EC 1.1.1.35). Catalysed by 3-hydroxyacyl-CoA dehydrogenase / enoyl-CoA hydratase / 3-hydroxybutyryl-CoA epimerase: H744_2c1167; 3-hydroxyacyl-CoA dehydrogenase / enoyl-CoA hydratase / 3-hydroxybutyryl-CoA epimerase / enoyl-CoA isomerase: H744_1c1351, H744_2c0335.
Acetoacetyl-CoA => Acetyl-CoA. 2 Acetyl-CoA <=> CoA + Acetoacetyl-CoA (R00238, EC 2.3.1.9). Catalysed by acetyl-CoA C-acetyltransferase: H744_1c0577, H744_1c0583, H744_1c0873.
(R)-2-Hydroxyglutarate <=> 2-Oxoglutarate (R13036, EC 1.1.-.-). Catalysed by (R)-2-hydroxyglutarate dehydrogenase: H744_2c1585.
[Dihydrolipoyllysine-residue succinyltransferase] S-glutaryldihydrolipoyllysine => Glutaryl-CoA. Glutaryl-CoA + Enzyme N6-(dihydrolipoyl)lysine <=> CoA + [Dihydrolipoyllysine-residue succinyltransferase] S-glutaryldihydrolipoyllysine (R02571, EC 2.3.1.61). Catalysed by 2-oxoglutarate dehydrogenase E2 component (dihydrolipoamide succinyltransferase): H744_2c1258.
Enzyme N6-(dihydrolipoyl)lysine => Enzyme N6-(lipoyl)lysine. Enzyme N6-(dihydrolipoyl)lysine + NAD+ <=> Enzyme N6-(lipoyl)lysine + NADH + H+ (R07618, EC 1.8.1.4). Catalysed by dihydrolipoyl dehydrogenase: H744_1c0631, H744_2c0529, H744_2c0722.
Acetoacetate + Butanoyl-CoA => Acetoacetyl-CoA. Butanoyl-CoA + Acetoacetate <=> Butanoic acid + Acetoacetyl-CoA (R01365, EC 2.8.3.9). Catalysed by acetate CoA/acetoacetate CoA-transferase alpha subunit: H744_1c0582.
L-Lysine => N6-(L-1,3-Dicarboxypropyl)-L-lysine. N6-(L-1,3-Dicarboxypropyl)-L-lysine + NAD+ + H2O <=> L-Lysine + 2-Oxoglutarate + NADH + H+ (R00715, EC 1.5.1.7). Catalysed by saccharopine dehydrogenase (NAD+, L-lysine forming): H744_1c1753.

## Other genes on the map
H744_1c0581: 3-oxoacid CoA-transferase,

This pathway is Lysine degradation - Photobacterium gaetbulicola.
KEGG pathway pgb00310
Class: Metabolism > Amino acid metabolism
